16bestgem Heterosigma akashiwo: methylerythritol phosphate pathway II
Organism: Heterosigma akashiwo
9 reactions and 19 genes.

reaction | equation | compartment | EC | gene rule | PMID
2.7.7.60-RXN: CTP: 2-C-Methyl-D-erythritol 4-phosphate cytidylyltransferase | H+ + 2-C-methyl-D-erythritol 4-phosphate + CTP → 4-(cytidine 5'-diphospho)-2-C-methyl-D-erythritol + diphosphate | cytosol | - | H_akashiwo_Contig2436_2_1 | -
2.7.1.148-RXN: ATP: 4-(Cytidine 5'-diphospho)-2-C-methyl-D-erythritol | 4-(cytidine 5'-diphospho)-2-C-methyl-D-erythritol + ATP → 2-phospho-4-(cytidine 5'-diphospho)-2-C-methyl-D-erythritol + ADP + H+ | cytosol | - | H_akashiwo_Contig3_219_1 | -
RXN0-302: 2-Phospho-4-(cytidine 5'-diphospho)-2-C-methyl-D-erythritol | 2-phospho-4-(cytidine 5'-diphospho)-2-C-methyl-D-erythritol → 2-C-methyl-D-erythritol-2,4-cyclodiphosphate + CMP | cytosol | - | H_akashiwo_Contig47_5_4 | -
RXN0-882: (E)-4-hydroxy-3-methylbut-2-en-1-yl-diphosphate:oxidized ferredoxin oxidoreductase | 2-C-methyl-D-erythritol-2,4-cyclodiphosphate + 2 a reduced ferredoxin [iron-sulfur] cluster + H+ → (E)-4-hydroxy-3-methylbut-2-en-1-yl diphosphate + 2 an oxidized ferredoxin [iron-sulfur] cluster + H2O | cytosol | - | (H_akashiwo_Contig534_2_1 and H_akashiwo_Contig4479_1_1) or (H_akashiwo_Contig18_24_1) or (H_akashiwo_Contig263_11_1) | -
ISPH2-RXN: isopentenyl-diphosphate:NAD(P)+ oxidoreductase | (E)-4-hydroxy-3-methylbut-2-en-1-yl diphosphate + 2 a reduced ferredoxin [iron-sulfur] cluster + 2 H+ → 3-methylbut-3-en-1-yl diphosphate + 2 an oxidized ferredoxin [iron-sulfur] cluster + H2O | cytosol | - | (H_akashiwo_Contig534_2_1 and H_akashiwo_Contig4479_1_1) or (H_akashiwo_Contig147_5_1) | -
IPPISOM-RXN: Isopentenyl-diphosphate delta3-delta2-isomerase | 3-methylbut-3-en-1-yl diphosphate ⇌ prenyl diphosphate | cytosol | - | (H_akashiwo_Contig276_22_1 and H_akashiwo_Contig312_2_1) or (H_akashiwo_Contig18_113_1) | -
RXN0-884: dimethyallyl diphosphate:NADP+ oxidoreductase | (E)-4-hydroxy-3-methylbut-2-en-1-yl diphosphate + 2 a reduced ferredoxin [iron-sulfur] cluster + 2 H+ → 2 an oxidized ferredoxin [iron-sulfur] cluster + H2O + prenyl diphosphate | cytosol | - | (H_akashiwo_Contig534_2_1 and H_akashiwo_Contig4479_1_1) or (H_akashiwo_Contig147_5_1) | -
DXPREDISOM-RXN: 1-Deoxy-D-xylulose-5-phosphate isomeroreductase | 2-C-methyl-D-erythritol 4-phosphate + NADP+ ⇌ 1-deoxy-D-xylulose 5-phosphate + NADPH + H+ | cytosol | - | H_akashiwo_Contig1951_2_1 and H_akashiwo_Contig113_4_1 and H_akashiwo_Contig1951_3_1 | -
DXS-RXN: 1-Deoxy-D-xylulose-5-phosphate pyruvate-lyase (carboxylating) | H+ + pyruvate + D-glyceraldehyde 3-phosphate → 1-deoxy-D-xylulose 5-phosphate + CO2 | cytosol | - | (H_akashiwo_Contig587_3_1) or (H_akashiwo_Contig20_23_1) or (H_akashiwo_Contig587_3_1 and H_akashiwo_Contig39_29_2) or (H_akashiwo_Contig897_10_1 and H_akashiwo_Contig164_3_1) | -